A KEGG organism pathway
Organism: Porphyromonas cangingivalis (Prokaryotes > Bacteria > Bacteroidota > Porphyromonas)
Derived from the reference map by orthology, which does not show that the pathway is active here.

Genes:
  mnmA (NCTC12856_00791): tRNA-specific 2-thiouridylase mnmA [K00566; EC 2.8.1.13]
  moeZ (NCTC12856_00570): Probable adenylyltransferase/sulfurtransferase MoeZ [K21029; EC 2.7.7.80]
  thiS (NCTC12856_00575): Thiamine biosynthesis protein ThiS [K03154]

This pathway is Sulfur relay system - Porphyromonas cangingivalis.
KEGG pathway pcag04122
Class: Genetic Information Processing > Folding, sorting and degradation

Ubiquitin and ubiquitin-like proteins (Ubls) are signalling messengers that control many cellular functions, such as cell proliferation, apoptosis, and DNA repair. It is suggested that Ub-protein modification evolved from prokaryotic sulfurtransfer systems. Molybdenum cofactor (Moco) and thiamin are sulfur-containing cofactors whose biosynthesis includes a key sulfur transfer step that uses unique sulfur carrier proteins, MoaD and ThiS. Ubiquitin, MoaD, and ThiS are all structurally related proteins whose C-termini are activated through adenylation by homologous E1-like enzymes. s2T biosynthesis may share similar chemistry with Moco and thiamin synthesis. In Saccharomyces cerevisiae, Urm1 and Uba4 function as part of a ubl protein conjugation system, though they have sequence homology to bacterial sulfur-transfer enzymes and the ability to function in sulfur transfer.
